Mureine biosynthesis in Kosmotoga olearia TBF 19.5.1

Genome GCF_000023325.1 (Thermotogota); 11 of 11 orthologous groups present.

- MurA, UDP-N-acetylglucosamine enolpyruvyl transferase (COG0766; EC 2.5.1.7): KOLE_RS08960 (WP_015869100.1, 421 aa)
- MurB, UDP-N-acetylmuramate dehydrogenase (COG0812; 1.3.1.98): KOLE_RS01330 (WP_012744773.1, 299 aa)
- MurC, UDP-N-acetylmuramate-alanine ligase (COG0773; EC 6.3.2.8): KOLE_RS06895 (WP_015868717.1, 445 aa)
- MurD, UDP-N-acetylmuramoylalanine-D-glutamate ligase (COG0771; EC 6.3.2.9): KOLE_RS06910 (WP_015868720.1, 449 aa)
- MurE, UDP-N-acetylmuramyl tripeptide synthase (COG0769; EC 6.3.2.13): KOLE_RS02600 (WP_012745018.1, 488 aa), KOLE_RS06925 (WP_015868723.1, 497 aa)
- MurF, UDP-N-acetylmuramyl pentapeptide synthase (COG0770; EC 6.3.2.10): KOLE_RS02605 (WP_012745019.1, 468 aa), KOLE_RS06920 (WP_015868722.1, 446 aa)
- Rfe, UDP-N-acetylmuramyl pentapeptide phosphotransferase/UDP-N-acetylglucosamine-1-phosphate transferase (COG0472; EC 2.7.8.13): KOLE_RS06915 (WP_015868721.1, 311 aa), KOLE_RS08910 (WP_015869090.1, 299 aa)
- MurG, UDP-N-acetylglucosamine:LPS N-acetylglucosamine transferase (COG0707; EC 2.4.1.227): KOLE_RS06900 (WP_015868718.1, 357 aa)
- MurI, Glutamate racemase (COG0796; EC 5.1.1.3): KOLE_RS10225 (WP_015869346.1, 277 aa)
- DdlA, D-alanine-D-alanine ligase (COG1181; EC 6.3.2.4): KOLE_RS04675 (WP_015868297.1, 321 aa), KOLE_RS08375 (WP_015868990.1, 305 aa)
- Alr, Alanine racemase (COG0787; EC 5.1.1.1): KOLE_RS08390 (WP_015868993.1, 372 aa)
